Organism: Spirosoma terrae. Proteins placed by automatic annotation (unreviewed entries).

Sub-pathway: (S)-malate from fumarate
Step 1 of 1: fumarate hydratase (EC 4.2.1.2). Genes: fumC (GK108_09140, A0A6L9L6E6)
  (S)-malate = fumarate + H2O [RHEA:12460]

Sub-pathway: oxaloacetate from (S)-malate (quinone route)
Step 1 of 1: malate dehydrogenase (quinone) (EC 1.1.5.4). Genes: mqo (GK108_09200, A0A6L9LEB0)
  (S)-malate + a quinone = a quinol + oxaloacetate [RHEA:46012]

Sub-pathway: isocitrate from oxaloacetate
Step 1 of 2: citrate synthase (unknown stereospecificity) (EC 2.3.3.16); citrate (Si)-synthase (EC 2.3.3.1). Genes: GK108_19490 (A0A6L9LK98)
  oxaloacetate + acetyl-CoA + H2O = citrate + CoA + H(+) [RHEA:16845]
Step 2 of 2: aconitate hydratase (EC 4.2.1.3). Genes: GK108_07255 (A0A6L9L2C3)
  citrate = D-threo-isocitrate [RHEA:10336]

Sub-pathway: succinate from succinyl-CoA (ligase route)
Step 1 of 1: succinate--CoA ligase (ADP-forming) (EC 6.2.1.5); succinate--CoA ligase (GDP-forming) (EC 6.2.1.4). Genes: sucC (GK108_14890, A0A6L9L690), sucD (GK108_29210, A0A6L9LEM6)
  succinate + ATP + CoA = succinyl-CoA + ADP + phosphate [RHEA:17661]
  GTP + succinate + CoA = succinyl-CoA + GDP + phosphate [RHEA:22120]

Pathway: tricarboxylic acid cycle (carbohydrate metabolism) in Spirosoma terrae.
